FMN biosynthesis in Acinetobacter ursingii ANC 3649

Class: Cofactor biosynthesis. Proteins placed by automatic annotation (unreviewed entries).

Sub-pathway: FMN from riboflavin (ATP route)
Step 1 of 1: riboflavin kinase (EC 2.7.1.26); FAD synthase (EC 2.7.7.2). Genes: F942_00012 (N9C4S7)
  riboflavin + ATP = FMN + ADP + H(+) [RHEA:14357]
  FMN + ATP + H(+) = FAD + diphosphate [RHEA:17237]
